Gut microbiome atlas model msp_1207: Sphingolipid metabolism
Organism: unclassified Bacteroides (metagenomic species pangenome msp_1207)
5 reactions.
The model file names no subsystems; reactions are grouped by the subsystem or pathway that their identifiers have in BiGG, VMH, KEGG or MetaCyc, so a group may be only a fragment of its pathway.

- H2O + LacCer → beta D-Galactose + Glucocerebroside in the cytosol. beta-D-Galactosyl-1,4-beta-D-glucosylceramide galactohydrolase (EC 3.2.1.23), no gene assigned.
- H2O + GM4 → Neu5Ac + Cerebroside in the cytosol. Acylneuraminyl hydrolase (EC 3.2.1.18), no gene assigned.
- H2O + Sulfatide → Sulfate + H+ + Cerebroside in the cytosol. Sulfatide sulfohydrolase (EC 3.1.6.1, 3.1.6.8), no gene assigned.
- H2O + LacCer → Galactose + Glucocerebroside in the cytosol. beta-D-Galactosyl-1,4-beta-D-glucosylceramide galactohydrolase (EC 3.2.1.23), no gene assigned.
- H2O + Digalactosylceramide → Galactose + Cerebroside in the cytosol. Digalactosylceramide galactohydrolase (EC 3.2.1.22), no gene assigned.